MapMan bin: Cytoskeleton organisation > actin and tubulin folding > post-CCT Tubulin folding pathway > TFC tubulin folding cofactors > cofactor (TFC-E)
Species: Spirodela polyrhiza
Database: MapMan bin assignment (PLAZA 5.0)
Identifier: 20.3.3.1.5
Parent bin: Cytoskeleton organisation > actin and tubulin folding > post-CCT Tubulin folding pathway > TFC tubulin folding cofactors

Genes assigned to this bin (1):
- Spipo4G0077200
